Phosphatidylethanolamine biosynthesis in Caballeronia glebae

Class: Phospholipid metabolism. Proteins placed by automatic annotation (unreviewed entries).

Sub-pathway: phosphatidylethanolamine from CDP-diacylglycerol
Step 2 of 2: phosphatidylserine decarboxylase (EC 4.1.1.65). Genes: psd (AWB82_06631, A0A158DDS8)
  a 1,2-diacyl-sn-glycero-3-phospho-L-serine + H(+) = a 1,2-diacyl-sn-glycero-3-phosphoethanolamine + CO2 [RHEA:20828]
